Lipopolysaccharide biosynthesis - Burkholderiales bacterium YL45
KEGG pathway bbay00540
Organism: Burkholderiales bacterium YL45 (Prokaryotes > Bacteria > Betaproteobacteria > unclassified Burkholderiales)
Genes are placed on KEGG's reference pathway by orthology. The organism may not use every step.
Class: Metabolism > Glycan biosynthesis and metabolism

Lipopolysaccharide (LPS) is the major component of the outer membrane of Gram-negative bacteria consisting of three domains: a hydrophobic anchor called lipid A, a non-repeating core oligosaccharide (OS) and a repetitive glycan polymer called O-antigen or O-polysaccharide (O-PS). The enzymes for the biosynthesis of lipid A are well conserved among Gram-negative bacterial species. The core OS connecting lipid A with O-antigen is divided into inner and outer parts. Five core types, K-12 and R1-R4, are identified in Escherichia coli, with the common inner part composed of Kdo (ketodeoxyoctulosonic acid) and Hep (heptose) residues and the outer part made of various sugar residues. O-antigen is the most variable part used for serotyping of pathogenic Escherichia coli, where about 170 types are known. All three domains are involved in toxicity, pathogenicity, antimicrobial resistance and other activities.

## KDO2-lipid A biosynthesis, Raetz pathway, LpxL-LpxM type (module M00060, partly present)
1. UDP-N-acetyl-alpha-D-glucosamine => UDP-3-O-(3-hydroxytetradecanoyl)-N-acetylglucosamine. (3R)-3-Hydroxytetradecanoyl-[acyl-carrier protein] + UDP-N-acetyl-alpha-D-glucosamine <=> Acyl-carrier protein + UDP-3-O-(3-hydroxytetradecanoyl)-N-acetylglucosamine (R04567, EC 2.3.1.129). Catalysed by UDP-N-acetylglucosamine acyltransferase: A4V04_05825.
2. UDP-3-O-(3-hydroxytetradecanoyl)-N-acetylglucosamine => UDP-3-O-(3-hydroxytetradecanoyl)-D-glucosamine. Reaction R04587. No gene is listed for this step.
3. UDP-3-O-(3-hydroxytetradecanoyl)-D-glucosamine => UDP-2,3-bis(3-hydroxytetradecanoyl)glucosamine. UDP-3-O-(3-hydroxytetradecanoyl)-D-glucosamine + (3R)-3-Hydroxytetradecanoyl-[acyl-carrier protein] <=> UDP-2,3-bis(3-hydroxytetradecanoyl)glucosamine + Acyl-carrier protein (R04550, EC 2.3.1.191). Catalysed by UDP-3-O-[3-hydroxymyristoyl] glucosamine N-acyltransferase: A4V04_05835.
4. UDP-2,3-bis(3-hydroxytetradecanoyl)glucosamine => Lipid X. UDP-2,3-bis(3-hydroxytetradecanoyl)glucosamine + H2O <=> UMP + Lipid X (R04549, EC 3.6.1.54). Catalysed by UDP-2,3-diacylglucosamine hydrolase: A4V04_06680.
5. UDP-2,3-bis(3-hydroxytetradecanoyl)glucosamine + Lipid X => Lipid A disaccharide. UDP-2,3-bis(3-hydroxytetradecanoyl)glucosamine + Lipid X <=> UDP + Lipid A disaccharide (R04606, EC 2.4.1.182). Catalysed by lipid-A-disaccharide synthase: A4V04_05820.
6. Lipid A disaccharide => 2,3,2'3'-Tetrakis(3-hydroxytetradecanoyl)-D-glucosaminyl-1,6-beta-D-glucosamine 1,4'-bisphosphate. ATP + Lipid A disaccharide <=> ADP + 2,3,2'3'-Tetrakis(3-hydroxytetradecanoyl)-D-glucosaminyl-1,6-beta-D-glucosamine 1,4'-bisphosphate (R04657, EC 2.7.1.130). Catalysed by tetraacyldisaccharide 4'-kinase: A4V04_00770.
7. 2,3,2'3'-Tetrakis(3-hydroxytetradecanoyl)-D-glucosaminyl-1,6-beta-D-glucosamine 1,4'-bisphosphate => 3-Deoxy-D-manno-octulosonyl-lipid IV(A). 2,3,2'3'-Tetrakis(3-hydroxytetradecanoyl)-D-glucosaminyl-1,6-beta-D-glucosamine 1,4'-bisphosphate + CMP-3-deoxy-D-manno-octulosonate <=> 3-Deoxy-D-manno-octulosonyl-lipid IV(A) + CMP (R04658, EC 2.4.99.12). Catalysed by 3-deoxy-D-manno-octulosonic-acid transferase: A4V04_08700.
8. 3-Deoxy-D-manno-octulosonyl-lipid IV(A) => KDO2-lipid IVA. 3-Deoxy-D-manno-octulosonyl-lipid IV(A) + CMP-3-deoxy-D-manno-octulosonate <=> KDO2-lipid IVA + CMP (R05074, EC 2.4.99.13). Catalysed by 3-deoxy-D-manno-octulosonic-acid transferase: A4V04_08700.
9. KDO2-lipid IVA => Lauroyl-KDO2-lipid IV(A). Dodecanoyl-[acyl-carrier protein] + KDO2-lipid IVA <=> Lauroyl-KDO2-lipid IV(A) + Acyl-carrier protein (R05146, EC 2.3.1.241). Catalysed by Kdo2-lipid IVA lauroyltransferase/acyltransferase: A4V04_09270.
10. Lauroyl-KDO2-lipid IV(A) => KDO2-lipid A. Reaction R05075. No gene is listed for this step.

## Further reactions
- 1-Dephospho-KDO2-lipid A => 1-PEtN-KDO2-lipid A. Phosphatidylethanolamine + 1-Dephospho-KDO2-lipid A <=> Diacylglycerol + 1-PEtN-KDO2-lipid A (R12202, EC 2.7.8.43). Catalysed by lipid A ethanolaminephosphotransferase: A4V04_08105.
- KDO2-lipid A => KDO2-lipid A 1-(2-aminoethyl diphosphate). Phosphatidylethanolamine + KDO2-lipid A <=> Diacylglycerol + KDO2-lipid A 1-(2-aminoethyl diphosphate) (R11555, EC 2.7.8.43). Catalysed by lipid A ethanolaminephosphotransferase: A4V04_08105.
- KDO2-lipid A 1-(2-aminoethyl diphosphate) => KDO2-lipid A 1,4'-bis(2-aminoethyl diphosphate). Phosphatidylethanolamine + KDO2-lipid A 1-(2-aminoethyl diphosphate) <=> Diacylglycerol + KDO2-lipid A 1,4'-bis(2-aminoethyl diphosphate) (R11557, EC 2.7.8.43). Catalysed by lipid A ethanolaminephosphotransferase: A4V04_08105.
- Octadecanoyl-[acyl-carrier protein] + H. pylori KDO2-lipid IVA <=> Stearoyl-KDO2-lipid IVA + Acyl-carrier protein (R12193, EC 2.3.1.-). Catalysed by Kdo2-lipid IVA lauroyltransferase/acyltransferase: A4V04_09270.
- 3-Deoxy-D-manno-octulosonyl-lipid IV(A) + CMP-3-deoxy-D-manno-octulosonate <=> Di[3-deoxy-D-manno-octulosonyl]-lipid IV(A) + CMP (R06285, EC 2.4.99.13). Catalysed by 3-deoxy-D-manno-octulosonic-acid transferase: A4V04_08700.

## Other genes on the map
- A4V04_08705: lipopolysaccharide heptosyltransferase I [K02841; EC 2.4.99.23]
- A4V04_01280: heptosyltransferase [K02843; EC 2.4.99.24]
- A4V04_03865: hypothetical protein [K19353; EC 2.7.8.-]
